MapMan bin: Protein homeostasis > autophagy > initiation complex > multifunctional scaffold component ATG11
Species: Vanilla planifolia
Database: MapMan bin assignment (PLAZA 5.0)
Identifier: 19.3.1.3
Parent bin: Protein homeostasis > autophagy > initiation complex

Genes assigned to this bin (1):
- HPP92_021904
